Organism: Alkalibacterium kapii. Proteins placed by automatic annotation (unreviewed entries).

Other members. Genes: AKA01nite_01250 (A0A511AT65), mvk (AKA01nite_01230, A0A511ATU3)

Pathway: isopentenyl diphosphate biosynthesis via mevalonate pathway (isoprenoid biosynthesis) in Alkalibacterium kapii.
